Long-term potentiation - Eulemur rufifrons (Bennett's brown lemur)
KEGG pathway eruf04720
Organism: Eulemur rufifrons (Bennett's brown lemur) (Eukaryotes > Animals > Mammals > Primates)
The steps and any description are KEGG's general ones. This genome's genes are matched to them by orthology.
Only part of this genome's gene assignments is listed here.
Class: Organismal Systems > Nervous system

Hippocampal long-term potentiation (LTP), a long-lasting increase in synaptic efficacy, is the molecular basis for learning and memory. Tetanic stimulation of afferents in the CA1 region of the hippocampus induces glutamate release and activation of glutamate receptors in dendritic spines. A large increase in [Ca2+]i resulting from influx through NMDA receptors leads to constitutive activation of CaM kinase II (CaM KII) . Constitutively active CaM kinase II phosphorylates AMPA receptors, resulting in potentiation of the ionic conductance of AMPA receptors. Early-phase LTP (E-LTP) expression is due, in part, to this phosphorylation of the AMPA receptor. It is hypothesized that postsynaptic Ca2+ increases generated through NMDA receptors activate several signal transduction pathways including the Erk/MAP kinase and cAMP regulatory pathways. The convergence of these pathways at the level of the CREB/CRE transcriptional pathway may increase expression of a family of genes required for late-phase LTP (L-LTP).

Interactions and regulation (reference wiring, genes placed by orthology)
L-Glutamate activates GRIA1/GRIA2, GRIN1/GRIN2A/GRIN2D and GRM5.
GRIA1/GRIA2 acts indirectly on GRIN1/GRIN2A/GRIN2D.
GRM5 activates GNAQ.
GNAQ activates PLCB2 group (PLCB2, PLCB3, PLCB1, PLCB4).
PLCB2 group is linked to PRKCA/PRKCB/PRKCG via Diacylglycerol.
PLCB2 group is linked to ITPR1/ITPR2 via D-myo-Inositol 1,4,5-trisphosphate.
PRKCA/PRKCB/PRKCG acts indirectly on GRIN1/GRIN2A/GRIN2D.
ADCY1/ADCY8 is linked to PRKACA/PRKACB and RAPGEF3 via 3',5'-Cyclic AMP.
RAPGEF3 activates RAP1B.
RAP1B activates BRAF/RAF1/ARAF.
BRAF/RAF1/ARAF activates MAP2K1/MAP2K2.
MAP2K1/MAP2K2 activates MAPK3/MAPK1.
MAPK3/MAPK1 activates RPS6KA3 group (RPS6KA3, RPS6KA6, RPS6KA1, RPS6KA2).
RPS6KA3 group activates ATF4/138376966 [ATF4] by phosphorylation.
PRKACA/PRKACB activates RAP1B and MAPK3/MAPK1.
PRKACA/PRKACB activates GRIA1/GRIA2 and PPP1R1A by phosphorylation.
PPP1R1A inhibits PPP1CA/PPP1CB/PPP1CC.
PPP1CA/PPP1CB/PPP1CC inhibits CAMK2D group (CAMK2D, CAMK2G, CAMK2B, CAMK2A).
CAMK2D group activates GRM5.
CAMK2D group activates GRIA1/GRIA2 by phosphorylation.
CAMK2D group acts indirectly on MAPK3/MAPK1.
PPP3CB group (PPP3CB, PPP3CC, PPP3CA, PPP3R2, PPP3R1) inhibits PPP1R1A.
HRAS/KRAS/NRAS activates BRAF/RAF1/ARAF.
CAMK4 activates CREBBP/EP300 by phosphorylation.
CREBBP/EP300 binds ATF4/138376966 [ATF4].

Genes
PRKCA (138392202): classical protein kinase C alpha type [K02677; EC 2.7.11.13]
HRAS (138384729): GTPase HRas [K02833]
PRKACA (138389149): protein kinase A [K04345; EC 2.7.11.11]
PRKACB (138389636): protein kinase A [K04345; EC 2.7.11.11]
PPP3CB (138376633): serine/threonine-protein phosphatase 2B catalytic subunit [K04348; EC 3.1.3.16]
PPP3CC (138393730): serine/threonine-protein phosphatase 2B catalytic subunit [K04348; EC 3.1.3.16]
PPP3CA (138393934): serine/threonine-protein phosphatase 2B catalytic subunit [K04348; EC 3.1.3.16]
BRAF (138377615): B-Raf proto-oncogene serine/threonine-protein kinase [K04365; EC 2.7.11.1]
RAF1 (138392974): RAF proto-oncogene serine/threonine-protein kinase [K04366; EC 2.7.11.1]
MAP2K1 (138392142): mitogen-activated protein kinase kinase 1 [K04368; EC 2.7.12.2]
MAP2K2 (138390757): mitogen-activated protein kinase kinase 2 [K04369; EC 2.7.12.2]
MAPK3 (138394041): mitogen-activated protein kinase 1/3 [K04371; EC 2.7.11.24]
MAPK1 (138401920): mitogen-activated protein kinase 1/3 [K04371; EC 2.7.11.24]
RPS6KA3 (138378742): ribosomal protein S6 kinase alpha-1/2/3/6 [K04373; EC 2.7.11.1]
RPS6KA6 (138379078): ribosomal protein S6 kinase alpha-1/2/3/6 [K04373; EC 2.7.11.1]
RPS6KA1 (138390530): ribosomal protein S6 kinase alpha-1/2/3/6 [K04373; EC 2.7.11.1]
RPS6KA2 (138395196): ribosomal protein S6 kinase alpha-1/2/3/6 [K04373; EC 2.7.11.1]
138376966: cyclic AMP-dependent transcription factor ATF-4 [K04374]
ATF4 (138396412): cyclic AMP-dependent transcription factor ATF-4 [K04374]
CREBBP (138394717): E1A/CREB-binding protein [K04498; EC 2.3.1.48]
EP300 (138397459): E1A/CREB-binding protein [K04498; EC 2.3.1.48]
CAMK2D (138375514): calcium/calmodulin-dependent protein kinase (CaM kinase) II [K04515; EC 2.7.11.17]
CAMK2G (138376203): calcium/calmodulin-dependent protein kinase (CaM kinase) II [K04515; EC 2.7.11.17]
CAMK2B (138377307): calcium/calmodulin-dependent protein kinase (CaM kinase) II [K04515; EC 2.7.11.17]
CAMK2A (138393213): calcium/calmodulin-dependent protein kinase (CaM kinase) II [K04515; EC 2.7.11.17]
GRM5 (138383938): metabotropic glutamate receptor 5 [K04604]
GNAQ (138388349): guanine nucleotide-binding protein G(q) subunit alpha [K04634]
CACNA1C (138396282): voltage-dependent calcium channel L type alpha-1C [K04850]
ITPR1 (138388265): inositol 1,4,5-triphosphate receptor type 1 [K04958]
ITPR2 (138396937): inositol 1,4,5-triphosphate receptor type 2 [K04959]
GRIA1 (138393191): glutamate receptor 1 [K05197]
GRIA2 (138399059): glutamate receptor 2 [K05198]
GRIN1 (138387699): glutamate receptor ionotropic, NMDA 1 [K05208]
GRIN2A (138394311): glutamate receptor ionotropic, NMDA 2A [K05209]
GRIN2D (138374536): glutamate receptor ionotropic, NMDA 2D [K05212]
PLCB2 (138376942): phosphatidylinositol phospholipase C, beta [K05858; EC 3.1.4.11]
PLCB3 (138385371): phosphatidylinositol phospholipase C, beta [K05858; EC 3.1.4.11]
PLCB1 (138400531): phosphatidylinositol phospholipase C, beta [K05858; EC 3.1.4.11]
PLCB4 (138400764): phosphatidylinositol phospholipase C, beta [K05858; EC 3.1.4.11]
CAMK4 (138398291): calcium/calmodulin-dependent protein kinase IV [K05869; EC 2.7.11.17]
PPP3R2 (138387451): serine/threonine-protein phosphatase 2B regulatory subunit [K06268]
PPP3R1 (138399601): serine/threonine-protein phosphatase 2B regulatory subunit [K06268]
PPP1CA (138385407): (RefSeq) serine/threonine-protein phosphatase PP1-alpha catalytic subunit isoform X1 [K06269; EC 3.1.3.16]
PPP1CB (138400276): (RefSeq) serine/threonine-protein phosphatase PP1-beta catalytic subunit [K06269; EC 3.1.3.16]
PPP1CC (138401389): (RefSeq) serine/threonine-protein phosphatase PP1-gamma catalytic subunit [K06269; EC 3.1.3.16]
KRAS (138397627): GTPase KRas [K07827]
NRAS (138390105): GTPase NRas [K07828]
RAP1B (138396509): Ras-related protein Rap-1B [K07836]
RAPGEF3 (138396586): Rap guanine nucleotide exchange factor 3 [K08014]
ADCY1 (138377443): adenylate cyclase 1 [K08041; EC 4.6.1.1]
ADCY8 (138381628): adenylate cyclase 8 [K08048; EC 4.6.1.1]
PPP1R1A (138396680): protein phosphatase 1 regulatory subunit 1A [K08050]
ARAF (138379095): A-Raf proto-oncogene serine/threonine-protein kinase [K08845; EC 2.7.11.1]
PRKCB (138394202): classical protein kinase C beta type [K19662; EC 2.7.11.13]
PRKCG (138374514): classical protein kinase C gamma type [K19663; EC 2.7.11.13]
